AMP biosynthesis via de novo pathway in Corynebacterium poyangense

Class: Purine metabolism. Proteins placed by automatic annotation (unreviewed entries).

Sub-pathway: AMP from IMP
Step 1 of 2: adenylosuccinate synthase (EC 6.3.4.4). Genes: purA (GP475_11080, A0A7H0SRD8)
  IMP + L-aspartate + GTP = N(6)-(1,2-dicarboxyethyl)-AMP + GDP + phosphate + 2 H(+) [RHEA:15753]
Step 2 of 2: adenylosuccinate lyase (EC 4.3.2.2). Genes: GP475_10270 (A0A7H0SSJ0)
  N(6)-(1,2-dicarboxyethyl)-AMP = fumarate + AMP [RHEA:16853]
  (2S)-2-[5-amino-1-(5-phospho-beta-D-ribosyl)imidazole-4-carboxamido]succinate = 5-amino-1-(5-phospho-beta-D-ribosyl)imidazole-4-carboxamide + fumarate [RHEA:23920]
